Valine, leucine and isoleucine biosynthesis - Azospirillum argentinense
KEGG pathway aare00290
Organism: Azospirillum argentinense (Prokaryotes > Bacteria > Alphaproteobacteria > Azospirillum)
Projected from a reference pathway through KEGG orthologs, so not all of it need apply to this organism.
Class: Metabolism > Amino acid metabolism

[Valine/isoleucine biosynthesis, pyruvate => valine / 2-oxobutanoate => isoleucine (module M00019, complete in this genome)]
1) Pyruvate => (S)-2-Acetolactate. (S)-2-Acetolactate + CO2 <=> 2 Pyruvate (R00226, EC 2.2.1.6). Catalysed by acetolactate synthase I/II/III large subunit: D3093_33020, D3093_00480, D3093_22875, D3093_29000; acetolactate synthase I/III small subunit: D3093_00485.
2) (S)-2-Acetolactate <=> 3-Hydroxy-3-methyl-2-oxobutanoic acid (R05071, EC 1.1.1.86). Catalysed by ketol-acid reductoisomerase: ilvC (D3093_00490).
3) 3-Hydroxy-3-methyl-2-oxobutanoic acid <=> (R)-2,3-Dihydroxy-3-methylbutanoate. (R)-2,3-Dihydroxy-3-methylbutanoate + NADP+ <=> 3-Hydroxy-3-methyl-2-oxobutanoic acid + NADPH + H+ (R04440, EC 1.1.1.86). Catalysed by ketol-acid reductoisomerase: ilvC.
- Alternative to steps 2-3: (S)-2-Acetolactate => (R)-2,3-Dihydroxy-3-methylbutanoate. (R)-2,3-Dihydroxy-3-methylbutanoate + NADP+ <=> (S)-2-Acetolactate + NADPH + H+ (R04439, EC 1.1.1.86). Catalysed by ketol-acid reductoisomerase: ilvC.
4) (R)-2,3-Dihydroxy-3-methylbutanoate => 3-Methyl-2-oxobutanoic acid. (R)-2,3-Dihydroxy-3-methylbutanoate <=> 3-Methyl-2-oxobutanoic acid + H2O (R04441, EC 4.2.1.9). Catalysed by dihydroxy-acid dehydratase: D3093_16975.
5) 3-Methyl-2-oxobutanoic acid => L-Valine. L-Valine + 2-Oxoglutarate <=> 3-Methyl-2-oxobutanoic acid + L-Glutamate (R01214, EC 2.6.1.42). Catalysed by branched-chain amino acid aminotransferase: D3093_11605, D3093_22725, D3093_23650.
6) New starting compound: 2-Oxobutanoate => (S)-2-Aceto-2-hydroxybutanoate. Pyruvate + 2-Oxobutanoate <=> (S)-2-Aceto-2-hydroxybutanoate + CO2 (R08648, EC 2.2.1.6). Catalysed by acetolactate synthase I/II/III large subunit: D3093_33020, D3093_00480, D3093_22875, D3093_29000; acetolactate synthase I/III small subunit: D3093_00485.
7) (S)-2-Aceto-2-hydroxybutanoate <=> (R)-3-Hydroxy-3-methyl-2-oxopentanoate (R05069, EC 1.1.1.86). Catalysed by ketol-acid reductoisomerase: ilvC.
8) (R)-3-Hydroxy-3-methyl-2-oxopentanoate <=> (R)-2,3-Dihydroxy-3-methylpentanoate. (R)-2,3-Dihydroxy-3-methylpentanoate + NADP+ <=> (R)-3-Hydroxy-3-methyl-2-oxopentanoate + NADPH + H+ (R05068, EC 1.1.1.86). Catalysed by ketol-acid reductoisomerase: ilvC.
9) (R)-2,3-Dihydroxy-3-methylpentanoate => (S)-3-Methyl-2-oxopentanoic acid. (R)-2,3-Dihydroxy-3-methylpentanoate <=> (S)-3-Methyl-2-oxopentanoic acid + H2O (R05070, EC 4.2.1.9). Catalysed by dihydroxy-acid dehydratase: D3093_16975.
10) (S)-3-Methyl-2-oxopentanoic acid => L-Isoleucine. L-Isoleucine + 2-Oxoglutarate <=> (S)-3-Methyl-2-oxopentanoic acid + L-Glutamate (R02199, EC 2.6.1.42). Catalysed by branched-chain amino acid aminotransferase: D3093_11605, D3093_22725, D3093_23650.

[Leucine biosynthesis, 2-oxoisovalerate => 2-oxoisocaproate (module M00432, complete in this genome)]
1) 3-Methyl-2-oxobutanoic acid + Acetyl-CoA => alpha-Isopropylmalate. alpha-Isopropylmalate + CoA <=> Acetyl-CoA + 3-Methyl-2-oxobutanoic acid + H2O (R01213, EC 2.3.3.13). Catalysed by 2-isopropylmalate synthase: leuA (D3093_06235), D3093_12420.
2) alpha-Isopropylmalate <=> (2R,3S)-3-Isopropylmalate. alpha-Isopropylmalate <=> 2-Isopropylmaleate + H2O (R03968, EC 4.2.1.33). Catalysed by 3-isopropylmalate/(R)-2-methylmalate dehydratase large subunit: leuC (D3093_31270), leuC (D3093_07555), leuC (D3093_17395); 3-isopropylmalate/(R)-2-methylmalate dehydratase small subunit: leuD (D3093_31275), leuD (D3093_11415), leuD (D3093_17390). Then: (2R,3S)-3-Isopropylmalate <=> 2-Isopropylmaleate + H2O (R04001, EC 4.2.1.33). Catalysed by 3-isopropylmalate/(R)-2-methylmalate dehydratase large subunit: leuC; 3-isopropylmalate/(R)-2-methylmalate dehydratase small subunit: leuD.
3) (2R,3S)-3-Isopropylmalate => 4-Methyl-2-oxopentanoate. (2R,3S)-3-Isopropylmalate + NAD+ <=> (2S)-2-Isopropyl-3-oxosuccinate + NADH + H+ (R04426, EC 1.1.1.85). Catalysed by 3-isopropylmalate dehydrogenase: leuB (D3093_11420). Then: 4-Methyl-2-oxopentanoate + CO2 <=> (2S)-2-Isopropyl-3-oxosuccinate (R01652). Non-enzymatic.

[Isoleucine biosynthesis, pyruvate => 2-oxobutanoate (module M00535, partly present)]
1) Pyruvate => (R)-2-Methylmalate. Reaction R07399. No gene is listed for this step.
2) (R)-2-Methylmalate => 2-Methylmaleate. (R)-2-Methylmalate <=> 2-Methylmaleate + H2O (R03896, EC 4.2.1.35). Catalysed by 3-isopropylmalate/(R)-2-methylmalate dehydratase large subunit: leuC; 3-isopropylmalate/(R)-2-methylmalate dehydratase small subunit: leuD.
3) 2-Methylmaleate => D-erythro-3-Methylmalate. 2-Methylmaleate + H2O <=> D-erythro-3-Methylmalate (R03898, EC 4.2.1.35). Catalysed by 3-isopropylmalate/(R)-2-methylmalate dehydratase large subunit: leuC; 3-isopropylmalate/(R)-2-methylmalate dehydratase small subunit: leuD.
4) D-erythro-3-Methylmalate => 2-Oxobutanoate. 2-Oxobutanoate + CO2 + NADH + H+ <=> D-erythro-3-Methylmalate + NAD+ (R00994, EC 1.1.1.85). Catalysed by 3-isopropylmalate dehydrogenase: leuB.

[Further reactions]
- L-Threonine => 2-Oxobutanoate. L-Threonine <=> 2-Oxobutanoate + Ammonia (R00996, EC 4.3.1.19). Catalysed by threonine dehydratase: D3093_00715, D3093_05205, D3093_18650, D3093_27520.
- 3-Methyl-2-oxobutanoic acid => L-Valine. L-Valine + H2O + NAD+ <=> 3-Methyl-2-oxobutanoic acid + Ammonia + NADH + H+ (R01434, EC 1.4.1.9). Catalysed by leucine dehydrogenase: D3093_28615.
- (S)-3-Methyl-2-oxopentanoic acid => L-Isoleucine. L-Isoleucine + NAD+ + H2O <=> (S)-3-Methyl-2-oxopentanoic acid + Ammonia + NADH + H+ (R02196, EC 1.4.1.9). Catalysed by leucine dehydrogenase: D3093_28615.
- L-Leucine <=> 4-Methyl-2-oxopentanoate. L-Leucine + H2O + NAD+ <=> 4-Methyl-2-oxopentanoate + Ammonia + NADH + H+ (R01088, EC 1.4.1.9). Catalysed by leucine dehydrogenase: D3093_28615.
- L-Leucine <=> 4-Methyl-2-oxopentanoate. L-Leucine + 2-Oxoglutarate <=> 4-Methyl-2-oxopentanoate + L-Glutamate (R01090, EC 2.6.1.42). Catalysed by branched-chain amino acid aminotransferase: D3093_11605, D3093_22725, D3093_23650.

[Modules complete in this genome]
- Valine/isoleucine biosynthesis, pyruvate => valine / 2-oxobutanoate => isoleucine (M00019)
- Isoleucine biosynthesis, threonine => 2-oxobutanoate => isoleucine (M00570)
- Leucine biosynthesis, 2-oxoisovalerate => 2-oxoisocaproate (M00432)
